Selenocysteinyl-tRNA(Sec) biosynthesis in Desulfuromonas acetoxidans DSM 684

Class: Aminoacyl-tRNA biosynthesis. Proteins placed by automatic annotation (unreviewed entries).

Sub-pathway: L-seryl-tRNA(Sec) from L-serine and tRNA(Sec)
Step 1 of 1: serine--tRNA ligase (EC 6.1.1.11). Genes: serS (Dace_3196, Q1K3X3)
  tRNA(Sec) + L-serine + ATP = L-seryl-tRNA(Sec) + AMP + diphosphate + H(+) [RHEA:42580]
  tRNA(Ser) + L-serine + ATP = L-seryl-tRNA(Ser) + AMP + diphosphate + H(+) [RHEA:12292]

Sub-pathway: selenocysteinyl-tRNA(Sec) from L-seryl-tRNA(Sec) (bacterial route)
Step 1 of 1: L-seryl-tRNA(Sec) selenium transferase (EC 2.9.1.1). Genes: selA (Dace_0874, Q1JXC7)
  L-seryl-tRNA(Sec) + selenophosphate + H(+) = L-selenocysteinyl-tRNA(Sec) + phosphate [RHEA:22728]
